Path2Models BMID000000142843: Reactions with no subsystem (part 6 of 8)
Organism: Burkholderia multivorans (strain ATCC 17616 / 249)
905 reactions and 951 genes.

553. MNXR22391_i
   H(+) + 2,3-diketogulonate ⇌ dehydroascorbate (bicyclic form)  (intracellular)

554. MNXR22392_i
   H(+) + H2O + L-dehydroascorbate ⇌ dehydroascorbate (bicyclic form)  (intracellular)

555. MNXR61591_i, EC 2.4.1.83
   H(+) + a dolichyl phosphate + GDP-alpha-D-mannose ⇌ GDP(2-) + a dolichyl β-D-mannosyl phosphate  (intracellular)
   Genes: MetaCyc_GIYO_1828_MONOMER

556. MNXR61585_i, EC 2.4.1.57
   H(+) + 1-phosphatidyl-myo-inositol 2-mannose + GDP(2-) ⇌ a 1-phosphatidyl-1D-myo-inositol + GDP-alpha-D-mannose  (intracellular)
   Genes: MetaCyc_GIYO_3602_MONOMER or MetaCyc_GIYO_3103_MONOMER

557. MNXR55552_i, EC 2.7.6.5
   H(+) + guanosine 3',5'-bis(diphosphate) + AMP ⇌ ATP + GDP(2-)  (intracellular)
   Genes: MetaCyc_GIYO_837_MONOMER or MetaCyc_GIYO_1459_MONOMER

558. MNXR63988_i, EC 1.17.4.-
   H2O + dGDP + an oxidized NrdH glutaredoxin-like protein ⇌ GDP(2-) + a reduced NrdH glutaredoxin-like protein  (intracellular)
   Genes: MetaCyc_GIYO_448_MONOMER

559. MNXR63987_i, EC 1.17.4.-
   H2O + dADP + an oxidized NrdH glutaredoxin-like protein ⇌ ADP + a reduced NrdH glutaredoxin-like protein  (intracellular)
   Genes: MetaCyc_GIYO_448_MONOMER

560. MNXR62119_i, EC 1.17.4.-
   CDP + an oxidized NrdH glutaredoxin-like protein ⇌ H2O + dCDP + a reduced NrdH glutaredoxin-like protein  (intracellular)
   Genes: MetaCyc_GIYO_448_MONOMER

561. MNXR63986_i, EC 1.17.4.-
   UDP + a reduced NrdH glutaredoxin-like protein ⇌ H2O + dUDP + an oxidized NrdH glutaredoxin-like protein  (intracellular)
   Genes: MetaCyc_GIYO_448_MONOMER

562. MNXR19372_i, EC 2.3.1.128
   CoA + a ribosomal protein-N-acetyl-L-alanine ⇌ acetyl-CoA(4-) + a ribosomal protein-L-alanine  (intracellular)
   Genes: MetaCyc_GIYO_2012_MONOMER

563. MNXR61978_i, EC 2.3.1.48
   acetyl-CoA(4-) + MNXM94345_i ⇌ an acetylated histone + CoA  (intracellular)
   Genes: MetaCyc_GIYO_5223_MONOMER

564. MNXR19964_i, EC 3.5.1.98
   N(6)-acetyl-L-lysine zwitterion + a deacetylated histone ⇌ an acetylated histone  (intracellular)
   Genes: MetaCyc_GIYO_992_MONOMER

565. MNXR24111_i, EC 2.3.1.12
   CoA + a [pyruvate dehydrogenase E2 protein] N6-S-acetyldihydrolipoyl-L-lysine ⇌ a [pyruvate dehydrogenase E2 protein] N6-dihydrolipoyl-L-lysine + acetyl-CoA(4-)  (intracellular)
   Genes: MetaCyc_GIYO_3312_MONOMER or MetaCyc_GIYO_1805_MONOMER or MetaCyc_GIYO_2118_MONOMER

566. MNXR24110_i, EC 1.8.1.4
   H(+) + NADH(2-) + a [pyruvate dehydrogenase E2 protein] N6-lipoyl-L-lysine ⇌ a [pyruvate dehydrogenase E2 protein] N6-dihydrolipoyl-L-lysine + NAD(+)  (intracellular)
   Genes: MetaCyc_GIYO_3312_MONOMER or MetaCyc_GIYO_4549_MONOMER or MetaCyc_GIYO_1494_MONOMER or MetaCyc_GIYO_2117_MONOMER

567. MNXR23952_i, EC 1.3.1.9
   H(+) + NADH(2-) + a trans dodec-2-enoyl-[acp] ⇌ a dodecanoyl-[acp] + NAD(+)  (intracellular)
   Genes: MetaCyc_GIYO_5774_MONOMER

568. MNXR37884_i, EC 2.3.1.41
   CO(2) + a 3-oxo-myristoyl-[acp] + holo-[acyl-carrier protein] ⇌ a dodecanoyl-[acp] + a malonyl-[acp]  (intracellular)
   Genes: MetaCyc_GIYO_1062_MONOMER

569. MNXR64070_i, EC 2.3.1.179
   a cis,cis-delta11,23-3-oxo-C42:2-[acp] + CO(2) + holo-[acyl-carrier protein] ⇌ a cis,cis-delta9,21-C40:2-[acp] + a malonyl-[acp]  (intracellular)
   Genes: MetaCyc_GIYO_1062_MONOMER

570. MNXR64069_i, EC 2.3.1.179
   a cis,cis-delta7,25-C44:2-[acp] + a malonyl-[acp] ⇌ a cis,cis-delta9,27-3-oxo-C46:2-[acp] + CO(2) + holo-[acyl-carrier protein]  (intracellular)
   Genes: MetaCyc_GIYO_1062_MONOMER

571. MNXR37882_i, EC 2.3.1.41
   CO(2) + a 3-oxo-decanoyl-[acp] + holo-[acyl-carrier protein] ⇌ an octanoyl-[acp] + a malonyl-[acp]  (intracellular)
   Genes: MetaCyc_GIYO_1062_MONOMER

572. MNXR23950_i, EC 1.3.1.9
   H(+) + NADH(2-) + a trans oct-2-enoyl-[acp] ⇌ an octanoyl-[acp] + NAD(+)  (intracellular)
   Genes: MetaCyc_GIYO_5774_MONOMER

573. MNXR63989_i, EC 2.3.1.181
   an octanoyl-[acp] + lipoylprotein ⇌ a [lipoyl-carrier protein] N6-octanoyl-L-lysine + holo-[acyl-carrier protein]  (intracellular)
   Genes: MetaCyc_GIYO_2837_MONOMER

574. MNXR63877_i
   ATP + octanoate + lipoylprotein ⇌ diphosphate(3-) + AMP + a [lipoyl-carrier protein] N6-octanoyl-L-lysine  (intracellular)

575. MNXR63990_i, EC 2.8.1.8
   2 5'-deoxyadenosine + 2 L-methionine zwitterion + a [lipoyl-carrier protein] N6-lipoyl-L-lysine ⇌ 2 S-adenosyl-L-methionine + a [lipoyl-carrier protein] N6-octanoyl-L-lysine + 2 hydrogen sulfide  (intracellular)
   Genes: MetaCyc_GIYO_1804_MONOMER or MetaCyc_GIYO_2836_MONOMER

576. MNXR57399_i, EC 2.1.1.189
   H(+) + 5-methyluracil747 in 23S rRNA + S-adenosyl-L-homocysteine ⇌ uracil747 in 23S rRNA + S-adenosyl-L-methionine  (intracellular)
   Genes: MetaCyc_GIYO_1785_MONOMER

577. MNXR24120_i, EC 2.4.99.17
   2 H(+) + an epoxyqueuosine34 in tRNA + adenine + L-methionine zwitterion ⇌ a 7-aminomethyl-7-deazaguanosine34 in tRNA + S-adenosyl-L-methionine  (intracellular)
   Genes: MetaCyc_GIYO_575_MONOMER

578. MNXR63854_i, EC 2.4.2.29
   7-ammoniomethyl-7-deazaguanine + a guanine34 in tRNA ⇌ a 7-aminomethyl-7-deazaguanosine34 in tRNA + guanine  (intracellular)
   Genes: MetaCyc_GIYO_574_MONOMER

579. MNXR62085_i, EC 2.4.2.29
   H(+) + queuine + a guanine34 in tRNA ⇌ guanine + queuosine at position 34 of a tRNA  (intracellular)
   Genes: MetaCyc_GIYO_574_MONOMER

580. MNXR49556_i
   an epoxyqueuosine34 in tRNA ⇌ queuosine at position 34 of a tRNA  (intracellular)
   Genes: MetaCyc_GIYO_2523_MONOMER

581. MNXR24172_i, EC 3.2.2.1
   H2O + guanosine ⇌ aldehydo-D-ribose + guanine  (intracellular)

582. MNXR24255_i
   beta-D-ribose ⇌ aldehydo-D-ribose  (intracellular)

583. MNXR22786_i
   H(+) + ribose-1-arsenate + dihydrolipoate ⇌ lipoate + aldehydo-D-ribose + arsenite(1-)  (intracellular)
   Genes: MetaCyc_GIYO_6254_MONOMER or MetaCyc_GIYO_6257_MONOMER or MetaCyc_GIYO_5799_MONOMER or MetaCyc_GIYO_5801_MONOMER or MetaCyc_GIYO_5833_MONOMER or MetaCyc_GIYO_5835_MONOMER or MetaCyc_GIYO_6116_MONOMER or MetaCyc_GIYO_5355_MONOMER or MetaCyc_GIYO_926_MONOMER

584. MNXR20082_i, EC 3.2.2.7
   H2O + adenosine ⇌ adenine + aldehydo-D-ribose  (intracellular)

585. MNXR62118_i, EC 2.7.1.15
   H(+) + ADP + D-ribose 5-phosphate ⇌ aldehydo-D-ribose + ATP  (intracellular)
   Genes: MetaCyc_GIYO_1613_MONOMER

586. MNXR6175_i, EC 3.2.2.3
   H2O + uridine ⇌ uracil + aldehydo-D-ribose  (intracellular)

587. MNXR24137_i, EC 3.2.2.27
   uracil + an AP(apurinic or apyrimidinic) site created by glycosylic bond cleavage ⇌ a DNA with uracil  (intracellular)
   Genes: MetaCyc_GIYO_4360_MONOMER or MetaCyc_GIYO_368_MONOMER

588. ATP:3'-dephospho-CoA 5-triphosphoribosyltransferase (MNXR55961_i), EC 2.7.8.25
   adenine + 2'-(5''-triphosphoribosyl)-3'-dephospho-CoA ⇌ ATP + 3'-dephospho-CoA(2-)  (intracellular)
   Genes: MetaCyc_GIYO_1199_MONOMER

589. arsenite:azurin oxidoreductase (MNXR19267_i), EC 1.20.9.1, 1.20.98.1
   H2O + arsenite(1-) + 2 an oxidized azurin ⇌ 2 H(+) + 2 a reduced azurin + arsenate(2-)  (intracellular)
   Genes: MetaCyc_GIYO_5805_MONOMER or MetaCyc_GIYO_5806_MONOMER or MetaCyc_GIYO_5827_MONOMER or MetaCyc_GIYO_5828_MONOMER

590. MNXR24028_i, EC 1.20.4.1
   H2O + arsenite(1-) + an oxidized glutaredoxin ⇌ a reduced glutaredoxin + arsenate(2-)  (intracellular)
   Genes: MetaCyc_GIYO_6254_MONOMER or MetaCyc_GIYO_6257_MONOMER or MetaCyc_GIYO_5799_MONOMER or MetaCyc_GIYO_5801_MONOMER or MetaCyc_GIYO_5833_MONOMER or MetaCyc_GIYO_5835_MONOMER or MetaCyc_GIYO_6116_MONOMER or MetaCyc_GIYO_5355_MONOMER or MetaCyc_GIYO_926_MONOMER

591. MNXR20655_i, EC 1.8.4.-
   2 glutathione + an oxidized glutaredoxin ⇌ glutathione disulfide(2-) + a reduced glutaredoxin  (intracellular)

592. MNXR63937_i
   S-adenosyl-L-homocysteine + a protein containing methylthiolated aspartate ⇌ S-adenosyl-L-methionine + protein polypeptide chain  (intracellular)
   Genes: MetaCyc_GIYO_1752_MONOMER

593. MNXR61742_i, EC 3.4.11.15, 3.4.11.20, 3.4.11.21, 3.4.11.3, 3.4.11.6, 3.4.18.1, 3.4.21.-, 3.4.21.1, 3.4.21.10, 3.4.21.100, 3.4.21.102, 3.4.21.103, 3.4.21.106, 3.4.21.107, 3.4.21.108, 3.4.21.109, 3.4.21.112, 3.4.21.117, 3.4.21.118, 3.4.21.12, 3.4.21.19, 3.4.21.2, 3.4.21.20, 3.4.21.25, 3.4.21.26, 3.4.21.3, 3.4.21.34, 3.4.21.35, 3.4.21.36, 3.4.21.37, 3.4.21.39, 3.4.21.4, 3.4.21.48, 3.4.21.49, 3.4.21.50, 3.4.21.53, 3.4.21.57, 3.4.21.59, 3.4.21.61, 3.4.21.62, 3.4.21.63, 3.4.21.64, 3.4.21.65, 3.4.21.66, 3.4.21.67, 3.4.21.70, 3.4.21.71, 3.4.21.76, 3.4.21.78, 3.4.21.79, 3.4.21.80, 3.4.21.81, 3.4.21.82, 3.4.21.90, 3.4.21.91, 3.4.21.92, 3.4.21.93, 3.4.21.94, 3.4.21.96, 3.4.21.97, 3.4.21.99, 3.4.22.1, 3.4.22.10, 3.4.22.15, 3.4.22.16, 3.4.22.2, 3.4.22.25, 3.4.22.27, 3.4.22.3, 3.4.22.30, 3.4.22.31, 3.4.22.32, 3.4.22.33, 3.4.22.34, 3.4.22.35, 3.4.22.37, 3.4.22.38, 3.4.22.39, 3.4.22.41, 3.4.22.42, 3.4.22.43, 3.4.22.44, 3.4.22.46, 3.4.22.47, 3.4.22.48, 3.4.22.50, 3.4.22.51, 3.4.22.52, 3.4.22.6, 3.4.22.67, 3.4.22.7, 3.4.22.8, 3.4.23.1, 3.4.23.12, 3.4.23.16, 3.4.23.18, 3.4.23.19, 3.4.23.2, 3.4.23.20, 3.4.23.21, 3.4.23.22, 3.4.23.23, 3.4.23.24, 3.4.23.25, 3.4.23.26, 3.4.23.28, 3.4.23.29, 3.4.23.3, 3.4.23.30, 3.4.23.31, 3.4.23.32, 3.4.23.34, 3.4.23.40, 3.4.23.41, 3.4.23.42, 3.4.23.44, 3.4.23.47, 3.4.23.49, 3.4.23.5, 3.4.24.1, 3.4.24.11, 3.4.24.12, 3.4.24.15, 3.4.24.17, 3.4.24.18, 3.4.24.20, 3.4.24.21, 3.4.24.22, 3.4.24.23, 3.4.24.24, 3.4.24.25, 3.4.24.26, 3.4.24.27, 3.4.24.28, 3.4.24.29, 3.4.24.30, 3.4.24.31, 3.4.24.33, 3.4.24.34, 3.4.24.35, 3.4.24.36, 3.4.24.37, 3.4.24.38, 3.4.24.39, 3.4.24.40, 3.4.24.41, 3.4.24.42, 3.4.24.43, 3.4.24.44, 3.4.24.45, 3.4.24.46, 3.4.24.47, 3.4.24.48, 3.4.24.49, 3.4.24.50, 3.4.24.51, 3.4.24.52, 3.4.24.53, 3.4.24.54, 3.4.24.6, 3.4.24.60, 3.4.24.61, 3.4.24.62, 3.4.24.63, 3.4.24.65, 3.4.24.66, 3.4.24.67, 3.4.24.69, 3.4.24.72, 3.4.24.73, 3.4.24.74, 3.4.24.78, 3.4.24.81, 3.4.24.83, 3.4.24.85, 3.4.25.1, 5.3.4.1
   protein polypeptide chain ⇌ a peptide  (intracellular)
   Genes: MetaCyc_GIYO_4364_MONOMER or MetaCyc_GIYO_1067_MONOMER or MetaCyc_GIYO_2576_MONOMER or MetaCyc_GIYO_2910_MONOMER or MetaCyc_GIYO_1892_MONOMER or MetaCyc_GIYO_6011_MONOMER or MetaCyc_GIYO_2703_MONOMER or MetaCyc_GIYO_1052_MONOMER or MetaCyc_GIYO_2013_MONOMER or MetaCyc_GIYO_2128_MONOMER or MetaCyc_GIYO_3851_MONOMER or MetaCyc_GIYO_2808_MONOMER or MetaCyc_GIYO_4633_MONOMER or MetaCyc_GIYO_1894_MONOMER

594. MNXR61739_i, EC 3.4.11.1, 3.4.11.14, 3.4.11.16, 3.4.11.9, 3.4.16.5, 3.4.17.1, 3.4.17.18, 3.4.17.19
   H2O + a peptide ⇌ an L-amino acid + a peptide  (intracellular)
   Genes: MetaCyc_GIYO_208_MONOMER or MetaCyc_GIYO_351_MONOMER or MetaCyc_GIYO_549_MONOMER or MetaCyc_GIYO_3325_MONOMER or MetaCyc_GIYO_5071_MONOMER or MetaCyc_GIYO_467_MONOMER or MetaCyc_GIYO_3957_MONOMER or MetaCyc_GIYO_2428_MONOMER

595. MNXR61750_i, EC 3.4.13.19
   dipeptide ⇌ 2 an L-amino acid  (intracellular)
   Genes: MetaCyc_GIYO_4967_MONOMER

596. MNXR36926_i, EC 3.4.13.9
   L-proline + an L-amino acid ⇌ a dipeptide with proline at carboxy terminal + H2O  (intracellular)
   Genes: MetaCyc_GIYO_5383_MONOMER

597. MNXR61958_i, EC 2.3.2.2
   5-L-glutamyl amino acid + a peptide ⇌ a (5-L-glutamyl)-L-peptide + an L-amino acid  (intracellular)
   Genes: MetaCyc_GIYO_4091_MONOMER or MetaCyc_GIYO_2634_MONOMER or MetaCyc_GIYO_2831_MONOMER or MetaCyc_GIYO_6163_MONOMER

598. MNXR61807_i, EC 3.4.24.-, 3.4.24.55, 3.4.24.76, 3.4.24.77
   H2O + protein polypeptide chain ⇌ a peptide  (intracellular)
   Genes: MetaCyc_GIYO_1052_MONOMER or MetaCyc_GIYO_2013_MONOMER

599. MNXR61786_i, EC 3.4.21.89
   H2O + a peptide with a leader sequence ⇌ a leader sequence + a peptide  (intracellular)
   Genes: MetaCyc_GIYO_418_MONOMER or MetaCyc_GIYO_1070_MONOMER

600. MNXR61783_i, EC 3.4.21.83, 3.4.24.16, 3.4.24.70
   oligopeptide ⇌ a peptide  (intracellular)
   Genes: MetaCyc_GIYO_1052_MONOMER or MetaCyc_GIYO_2013_MONOMER or MetaCyc_GIYO_2123_MONOMER

601. MNXR61809_i, EC 3.4.24.57
   H2O + a O-sialoglycoprotein ⇌ a peptide  (intracellular)
   Genes: MetaCyc_GIYO_3696_MONOMER

602. MNXR61747_i, EC 3.4.11.5
   L-proline + a peptide ⇌ a L-prolyl peptide + H2O  (intracellular)
   Genes: MetaCyc_GIYO_3470_MONOMER or MetaCyc_GIYO_3502_MONOMER or MetaCyc_GIYO_4033_MONOMER or MetaCyc_GIYO_1108_MONOMER or MetaCyc_GIYO_5552_MONOMER

603. MNXR61745_i, EC 3.4.11.19
   H2O + a protein with N-terminal D-amino acid ⇌ a peptide + a D-amino acid  (intracellular)
   Genes: MetaCyc_GIYO_4083_MONOMER or MetaCyc_GIYO_4215_MONOMER

604. MNXR62447_i, EC 3.4.24.84
   a peptide + a protein c-terminal S-farnesyl-L-cysteine ⇌ a protein S-farnesyl-L-cysteine  (intracellular)
   Genes: MetaCyc_GIYO_1013_MONOMER

605. MNXR61801_i, EC 3.4.23.43
   a cleaved type IV prepillin + a peptide ⇌ a type IV prepillin  (intracellular)
   Genes: MetaCyc_GIYO_418_MONOMER or MetaCyc_GIYO_1504_MONOMER

606. MNXR61744_i, EC 3.4.11.18
   H2O + a protein with N-terminal methionine ⇌ L-methionine zwitterion + a peptide  (intracellular)
   Genes: MetaCyc_GIYO_1089_MONOMER or MetaCyc_GIYO_1989_MONOMER

607. RXN-8669
   L-methionine zwitterion + thioredoxin disulfide + H2O ⇌ L-methionine (S)-S-oxide zwitterion + thioredoxin  (intracellular)
   Genes: MetaCyc_GIYO_2533_MONOMER or MetaCyc_GIYO_6138_MONOMER

608. MNXR63596_i, EC 1.8.4.11
   thioredoxin + a protein-L-methionine-(S)-S-oxide ⇌ thioredoxin disulfide + H2O + L-methionine zwitterion  (intracellular)
   Genes: MetaCyc_GIYO_2533_MONOMER or MetaCyc_GIYO_6138_MONOMER

609. MNXR61474_i, EC 1.8.4.12
   thioredoxin + a protein-L-methionine-(R)-S-oxide ⇌ thioredoxin disulfide + H2O + L-methionine zwitterion  (intracellular)
   Genes: MetaCyc_GIYO_1876_MONOMER or MetaCyc_GIYO_6136_MONOMER

610. 2'-Deoxyribonucleoside diphosphate:oxidized-thioredoxin 2'-oxidoreductase (MNXR7457_i), EC 1.17.4.1
   thioredoxin + ribonucleoside diphosphate ⇌ thioredoxin disulfide + H2O + 2'-deoxyribonucleoside diphosphate  (intracellular)
   Genes: MetaCyc_GIYO_448_MONOMER or MetaCyc_GIYO_449_MONOMER or MetaCyc_GIYO_5645_MONOMER

611. MNXR64198_i
   thioredoxin ⇌ thioredoxin disulfide + 2 e(-)  (intracellular)

612. MNXR61806_i, EC 3.4.24.32, 3.5.1.28
   H2O + peptidoglycan ⇌ N-acetylmuramate + a peptide  (intracellular)
   Genes: MetaCyc_GIYO_1558_MONOMER or MetaCyc_GIYO_2525_MONOMER

613. L-Leucyl-tRNA:protein leucyltransferase (MNXR59540_i), EC 2.3.2.6
   Leu-tRNA(Leu) + protein polypeptide chain ⇌ L-leucyl-protein + polynucleotide  (intracellular)
   Genes: MetaCyc_GIYO_1566_MONOMER

614. MNXR63935_i, EC 2.5.1.75
   Dimethylallyl diphosphate + polynucleotide ⇌ diphosphate(3-) + a tRNA containing N6-dimethylallyladenosine  (intracellular)
   Genes: MetaCyc_GIYO_616_MONOMER

615. MNXR63945_i, EC 3.1.7.2
   H(+) + diphosphate(3-) + GTP ⇌ H(+) + guanosine 3'-diphosphate 5'-triphosphate + H2O  (intracellular)
   Genes: MetaCyc_GIYO_6159_MONOMER

616. GTP:GTP guanylyltransferase (MNXR8828_i), EC 2.7.7.65
   2 diphosphate(3-) + c-di-GMP(2-) ⇌ 2 GTP  (intracellular)
   Genes: MetaCyc_GIYO_3499_MONOMER or MetaCyc_GIYO_3819_MONOMER or MetaCyc_GIYO_4304_MONOMER or MetaCyc_GIYO_4345_MONOMER or MetaCyc_GIYO_4897_MONOMER or MetaCyc_GIYO_5333_MONOMER or MetaCyc_GIYO_5350_MONOMER or MetaCyc_GIYO_1870_MONOMER

617. MNXR9934_i, EC 3.5.4.25, 3.6.1.-, 3.6.1.19, 3.6.1.55, 3.6.1.56
   H2O + 8-oxo-GTP ⇌ H(+) + diphosphate(3-) + 8-oxo-GMP  (intracellular)

618. MNXR63860_i, EC 2.7.7.77
   H(+) + MoO2-molybdopterin cofactor + GTP ⇌ diphosphate(3-) + Mo(VI)-molybdopterin guanine dinucleotide  (intracellular)
   Genes: MetaCyc_GIYO_4725_MONOMER

619. MNXR63932_i, EC 2.7.7.41
   H(+) + a 1,2-diacylglycerol-3-phosphate + CTP(3-) ⇌ diphosphate(3-) + a CDP-2,3,4-saturated-diacylglycerol  (intracellular)
   Genes: MetaCyc_GIYO_1983_MONOMER

620. 8-oxo-dGTP diphosphohydrolase (MNXR57617_i), EC 3.6.1.55
   H(+) + H2O + 8-oxo-dGTP ⇌ 2 H(+) + diphosphate(3-) + 8-oxo-dGMP  (intracellular)
   Genes: MetaCyc_GIYO_414_MONOMER

621. MNXR62071_i, EC 2.7.7.19
   ATP + messenger RNA ⇌ diphosphate(3-) + messenger RNA  (intracellular)
   Genes: MetaCyc_GIYO_611_MONOMER

622. diphosphate phosphohydrolase (MNXR4373_i), EC 3.6.1.1
   H(+) + 2 phosphate ⇌ diphosphate(3-) + H2O  (intracellular)
   Genes: MetaCyc_GIYO_2381_MONOMER

623. MNXR61616_i, EC 2.7.7.61
   2 H(+) + a citrate lyase apo-[acyl-carrier protein] + 2'-(5''-triphosphoribosyl)-3'-dephospho-CoA ⇌ diphosphate(3-) + a citrate lyase holo-[acyl-carrier protein]  (intracellular)
   Genes: MetaCyc_GIYO_1199_MONOMER

624. MNXR20434_i, EC 2.7.7.42
   ATP + a glutamine synthase ⇌ diphosphate(3-) + adenylyl-glutamine synthase  (intracellular)
   Genes: MetaCyc_GIYO_596_MONOMER

625. MNXR20176_i, EC 6.3.4.15
   a biotinylated [BCCP monomer] + diphosphate(3-) + AMP ⇌ a [biotin-carboxyl-carrier protein monomer] + ATP + biotin  (intracellular)
   Genes: MetaCyc_GIYO_2852_MONOMER

626. MNXR23630_i, EC 2.7.7.66
   diphosphate(3-) + a malonate decarboxylase holo-[acyl-carrier-protein] ⇌ a malonate decarboxylase apo-[acyl-carrier protein] + 2'-(5''-triphosphoribosyl)-3'-dephospho-CoA  (intracellular)
   Genes: MetaCyc_GIYO_1198_MONOMER

627. geranylgeranyl-diphosphate:geranylgeranyl-diphosphate geranylgeranyltransferase (MNXR60567_i), EC 2.5.1.-, 2.5.1.99
   2 Geranylgeranyl diphosphate ⇌ 2 diphosphate(3-) + all-trans-phytoene  (intracellular)
   Genes: MetaCyc_GIYO_5347_MONOMER or MetaCyc_GIYO_1907_MONOMER

628. MNXR61873_i, EC 3.1.1.29
   H2O + N-substituted aminoacyl-tRNA ⇌ an N-substituted amino acid + polynucleotide  (intracellular)
   Genes: MetaCyc_GIYO_2747_MONOMER

629. MNXR63853_i
   polynucleotide ⇌ tRNA containing 5,6-dihydrouridine  (intracellular)
   Genes: MetaCyc_GIYO_547_MONOMER or MetaCyc_GIYO_1579_MONOMER

630. MNXR61880_i, EC 2.3.2.8
   protein polypeptide chain + Arg-tRNA(Arg) ⇌ tRNA(Arg) + a [protein]-L-arginine  (intracellular)
   Genes: MetaCyc_GIYO_1565_MONOMER

631. ATP:protein phosphotransferase (MNXR59119_i), EC 2.7.1.13, 2.7.11.1, 2.7.11.10, 2.7.11.11, 2.7.11.12, 2.7.11.13, 2.7.11.17, 2.7.11.21, 2.7.11.22, 2.7.11.24, 2.7.11.25, 2.7.11.30, 2.7.11.8, 2.7.11.9, 2.7.12.1, 2.7.12.2
   ATP + protein polypeptide chain ⇌ a phosphoprotein + ADP  (intracellular)
   Genes: MetaCyc_GIYO_3196_MONOMER or MetaCyc_GIYO_4875_MONOMER or MetaCyc_GIYO_162_MONOMER or MetaCyc_GIYO_1617_MONOMER

632. MNXR57541_i, EC 2.1.1.221
   H(+) + S-adenosyl-L-homocysteine + N1-methylguanine9 in tRNA ⇌ guanine9 in tRNA + S-adenosyl-L-methionine  (intracellular)
   Genes: MetaCyc_GIYO_1007_MONOMER

633. MNXR36765_i, EC 2.1.1.131
   2 H(+) + precorrin-4(8-) + S-adenosyl-L-homocysteine ⇌ S-adenosyl-L-methionine + precorrin-3B  (intracellular)
   Genes: MetaCyc_GIYO_1671_MONOMER

634. MNXR49698_i, EC 2.1.1.-
   S-adenosyl-L-homocysteine + a methylated methyl acceptor ⇌ S-adenosyl-L-methionine + a demethylated methyl acceptor  (intracellular)

635. MNXR24277_i
   S-adenosyl-L-homocysteine + a methylated ribosomal protein L11 ⇌ S-adenosyl-L-methionine + a non-methylated ribosomal protein L11  (intracellular)
   Genes: MetaCyc_GIYO_456_MONOMER

636. MNXR64060_i, EC 2.3.1.179
   a cis,cis-delta13,25-C44:2-[acp] + a malonyl-[acp] ⇌ a cis,cis-delta15,27-3-oxo-C46:2-[acp] + CO(2) + holo-[acyl-carrier protein]  (intracellular)
   Genes: MetaCyc_GIYO_1062_MONOMER

637. MNXR37881_i, EC 2.3.1.41
   CO(2) + a 3-oxo-octanoyl-[acp] + holo-[acyl-carrier protein] ⇌ a malonyl-[acp] + a hexanoyl-[acp]  (intracellular)
   Genes: MetaCyc_GIYO_1062_MONOMER

638. MNXR37880_i, EC 2.3.1.41
   CO(2) + a 3-oxo-hexanoyl-[acp] + holo-[acyl-carrier protein] ⇌ a butyryl-[acp] + a malonyl-[acp]  (intracellular)
   Genes: MetaCyc_GIYO_1062_MONOMER

639. MNXR23948_i, EC 1.3.1.9
   H(+) + NADH(2-) + a crotonyl-[acp] ⇌ a butyryl-[acp] + NAD(+)  (intracellular)
   Genes: MetaCyc_GIYO_5774_MONOMER

640. MNXR22092_i, EC 1.18.1.3
   H(+) + a reduced 2[4Fe-4s] ferredoxin + NAD(+) ⇌ NADH(2-) + an oxidized 2[4Fe-4s] ferredoxin  (intracellular)
   Genes: MetaCyc_GIYO_3558_MONOMER or MetaCyc_GIYO_4505_MONOMER or MetaCyc_GIYO_4873_MONOMER or MetaCyc_GIYO_4960_MONOMER or MetaCyc_GIYO_2641_MONOMER

641. MNXR20352_i, EC 1.18.1.3
   H(+) + 2 a reduced [2Fe-2S] ferredoxin + NAD(+) ⇌ NADH(2-) + 2 an oxidized [2Fe-2S] ferredoxin  (intracellular)
   Genes: MetaCyc_GIYO_3558_MONOMER or MetaCyc_GIYO_4505_MONOMER or MetaCyc_GIYO_4873_MONOMER or MetaCyc_GIYO_4960_MONOMER or MetaCyc_GIYO_2641_MONOMER

642. MNXR23378_i, EC 1.8.1.4
   H(+) + NADH(2-) + a [glycine-cleavage complex H protein] N6-lipoyl-L-lysine ⇌ a [glycine-cleavage complex H protein] N6-dihydrolipoyl-L-lysine + NAD(+)  (intracellular)
   Genes: MetaCyc_GIYO_4549_MONOMER or MetaCyc_GIYO_1494_MONOMER or MetaCyc_GIYO_2117_MONOMER

643. MNXR20390_i, EC 2.1.2.10
   a [glycine-cleavage complex H protein] N6-aminomethyldihydrolipoyl-L-lysine + (6S)-5,6,7,8-tetrahydrofolate ⇌ a [glycine-cleavage complex H protein] N6-dihydrolipoyl-L-lysine + NH4(+) + (6R)-5,10-methylenetetrahydrofolate  (intracellular)
   Genes: MetaCyc_GIYO_1862_MONOMER or MetaCyc_GIYO_3120_MONOMER

644. R09093 (MNXR18591_i)
   (6R)-5,10-methylenetetrahydrofolate + H2O ⇌ formaldehyde + (6S)-5,6,7,8-tetrahydrofolate  (intracellular)

645. MNXR62026_i, EC 2.1.2.9
   (6S)-5,6,7,8-tetrahydrofolate + N-formylmethionyl-tRNA(fMet) ⇌ 10-formyltetrahydrofolate(2-) + L-methionyl-tRNA(fMet)  (intracellular)
   Genes: MetaCyc_GIYO_107_MONOMER or MetaCyc_GIYO_1829_MONOMER

646. 2,3-diaminopropanoate ammonia-lyase (adding water; pyruvate-forming) (MNXR1428_i), EC 4.3.1.15
   H(+) + 3-amino-L-alanine + H2O ⇌ 2 NH4(+) + pyruvate  (intracellular)
   Genes: MetaCyc_GIYO_4534_MONOMER

647. MNXR37222_i, EC 2.5.1.61
   4 H(+) + H2O + 4 porphobilinogen(1-) ⇌ 4 H(+) + 4 NH4(+) + hydroxymethylbilane  (intracellular)
   Genes: MetaCyc_GIYO_2387_MONOMER

648. MNXR32575_i, EC 4.2.1.75
   H2O + uroporphyrinogen III(8-) ⇌ hydroxymethylbilane  (intracellular)
   Genes: MetaCyc_GIYO_2386_MONOMER

649. MNXR61902_i, EC 3.5.1.44
   H2O + a [protein]-L-glutamine ⇌ NH4(+) + peptidyl-glutamate  (intracellular)
   Genes: MetaCyc_GIYO_3093_MONOMER

650. MNXR61515_i, EC 2.3.2.13
   an alkylamine + a [protein]-L-glutamine ⇌ NH4(+) + a protein-N5-alkylglutamine  (intracellular)
   Genes: MetaCyc_GIYO_3398_MONOMER or MetaCyc_GIYO_4389_MONOMER or MetaCyc_GIYO_4392_MONOMER

651. (Z)-2-methylureidoacrylate peracid amidohydrolase (MNXR19133_i), EC 3.5.1.10, 3.5.1.110
   H(+) + H2O + (Z)-2-methyl-ureidoperacrylic acid ⇌ CO(2) + NH4(+) + (Z)-2-hydroxy-3-aminoperacrylic acid  (intracellular)
   Genes: MetaCyc_GIYO_4949_MONOMER or MetaCyc_GIYO_2723_MONOMER

652. (Z)-2-methylureidoacrylate-peracid amidohydrolase (MNXR19132_i), EC 3.5.1.-, 3.5.1.110
   H2O + (Z)-2-methyl-ureidoperacrylic acid ⇌ H(+) + (Z)-2-hydroxy-3-aminoperacrylic acid + carbamate  (intracellular)
   Genes: MetaCyc_GIYO_4949_MONOMER or MetaCyc_GIYO_2723_MONOMER

653. MNXR64055_i, EC 2.3.1.179
   a cis,cis-delta17,35-C54:2-[acp] + a malonyl-[acp] ⇌ a cis,cis-delta19,37-3-oxo-C56:2-[acp] + CO(2) + holo-[acyl-carrier protein]  (intracellular)
   Genes: MetaCyc_GIYO_1062_MONOMER

654. MNXR64048_i, EC 2.3.1.179
   a cis,cis-delta5,23-C42:2-[acp] + a malonyl-[acp] ⇌ a cis,cis-delta7,25-3-oxo-C44:2-[acp] + CO(2) + holo-[acyl-carrier protein]  (intracellular)
   Genes: MetaCyc_GIYO_1062_MONOMER

655. MNXR64046_i, EC 2.3.1.179
   a cis,cis-delta11,23-C42:2-[acp] + a malonyl-[acp] ⇌ a cis,cis-delta13,25-3-oxo-C44:2-[acp] + CO(2) + holo-[acyl-carrier protein]  (intracellular)
   Genes: MetaCyc_GIYO_1062_MONOMER

656. MNXR64030_i, EC 2.3.1.179
   a cis,cis-delta3,15-C34:2-[acp] + a malonyl-[acp] ⇌ a cis,cis-delta5,17-3-oxo-C36:2-[acp] + CO(2) + holo-[acyl-carrier protein]  (intracellular)
   Genes: MetaCyc_GIYO_1062_MONOMER

657. MNXR64023_i, EC 2.3.1.179
   a cis,cis-delta7,19-C38:2-[acp] + a malonyl-[acp] ⇌ a cis,cis-delta9,21-3-oxo-C40:2-[acp] + CO(2) + holo-[acyl-carrier protein]  (intracellular)
   Genes: MetaCyc_GIYO_1062_MONOMER

658. MNXR64016_i, EC 2.3.1.179
   a cis,cis-delta13,31-C50:2-[acp] + a malonyl-[acp] ⇌ a cis,cis-delta15,33-3-oxo-C52:2-[acp] + CO(2) + holo-[acyl-carrier protein]  (intracellular)
   Genes: MetaCyc_GIYO_1062_MONOMER

659. MNXR64010_i, EC 2.3.1.179
   a cis,cis-delta11,29-C48:2-[acp] + a malonyl-[acp] ⇌ a cis,cis-delta13,31-3-oxo-C50:2-[acp] + CO(2) + holo-[acyl-carrier protein]  (intracellular)
   Genes: MetaCyc_GIYO_1062_MONOMER

660. MNXR36837_i, EC 2.3.1.41
   CO(2) + a 3-oxoacyl-[acp] + holo-[acyl-carrier protein] ⇌ a 2,3,4-saturated fatty acyl-[acp] + a malonyl-[acp]  (intracellular)
   Genes: MetaCyc_GIYO_1062_MONOMER

661. MNXR20331_i, EC 1.3.1.10
   H(+) + a trans-2-enoyl-[acyl-carrier protein] + NADPH ⇌ NADP(+) + a 2,3,4-saturated fatty acyl-[acp]  (intracellular)
   Genes: MetaCyc_GIYO_5774_MONOMER

662. MNXR20330_i, EC 1.3.1.9
   H(+) + NADH(2-) + a trans-2-enoyl-[acyl-carrier protein] ⇌ a 2,3,4-saturated fatty acyl-[acp] + NAD(+)  (intracellular)
   Genes: MetaCyc_GIYO_5774_MONOMER

663. MNXR22918_i, EC 1.8.1.4
   H(+) + NADH(2-) + an [apo BCAA dehydrogenase E2 protein] N6-lipoyl-L-lysine ⇌ an [apo BCAA dehydrogenase E2 protein] N6-dihydrolipoyl-L-lysine + NAD(+)  (intracellular)
   Genes: MetaCyc_GIYO_4549_MONOMER or MetaCyc_GIYO_1494_MONOMER or MetaCyc_GIYO_2117_MONOMER

664. MNXR19382_i, EC 2.3.1.168
   isobutyryl-CoA + an [apo BCAA dehydrogenase E2 protein] N6-dihydrolipoyl-L-lysine ⇌ an [apo BCAA dehydrogenase E2 protein] N6-S-[2-methylpropanoyl]dihydrolipoyl-L-lysine + CoA  (intracellular)

665. MNXR61463_i, EC 1.2.4.4
   H(+) + 3-methyl-2-oxobutanoate + an [apo BCAA dehydrogenase E2 protein] N6-lipoyl-L-lysine ⇌ an [apo BCAA dehydrogenase E2 protein] N6-S-[2-methylpropanoyl]dihydrolipoyl-L-lysine + CO(2)  (intracellular)

666. MNXR37315_i, EC 2.3.1.41
   a 3-oxo-cis-Δ7-tetradecenoyl-[acp] + CO(2) + holo-[acyl-carrier protein] ⇌ a cis-Δ5-dodecenoyl-[acp] + a malonyl-[acp]  (intracellular)
   Genes: MetaCyc_GIYO_1062_MONOMER

667. MNXR24132_i, EC 1.3.1.10
   H(+) + a trans-Δ3-cis-Δ5-dodecenoyl-[acp] + NADPH ⇌ a cis-Δ5-dodecenoyl-[acp] + NADP(+)  (intracellular)
   Genes: MetaCyc_GIYO_2443_MONOMER

668. MNXR23868_i, EC 1.1.1.100
   H(+) + NADPH + a 3-oxo-octanoyl-[acp] ⇌ a (R)-3-hydroxyoctanoyl-[acp] + NADP(+)  (intracellular)
   Genes: MetaCyc_GIYO_3246_MONOMER or MetaCyc_GIYO_3284_MONOMER or MetaCyc_GIYO_3370_MONOMER or MetaCyc_GIYO_3524_MONOMER or MetaCyc_GIYO_3579_MONOMER or MetaCyc_GIYO_3970_MONOMER or MetaCyc_GIYO_4184_MONOMER or MetaCyc_GIYO_4470_MONOMER or MetaCyc_GIYO_4510_MONOMER or MetaCyc_GIYO_4570_MONOMER or MetaCyc_GIYO_4699_MONOMER or MetaCyc_GIYO_4710_MONOMER or MetaCyc_GIYO_4711_MONOMER or MetaCyc_GIYO_4916_MONOMER or MetaCyc_GIYO_472_MONOMER or MetaCyc_GIYO_1060_MONOMER or MetaCyc_GIYO_1344_MONOMER or MetaCyc_GIYO_2276_MONOMER or MetaCyc_GIYO_2383_MONOMER or MetaCyc_GIYO_2443_MONOMER

669. MNXR20007_i, EC 4.2.1.59
   H2O + a trans oct-2-enoyl-[acp] ⇌ a (R)-3-hydroxyoctanoyl-[acp]  (intracellular)

670. MNXR23864_i, EC 1.1.1.100
   H(+) + NADPH + a 3-oxo-hexanoyl-[acp] ⇌ an (R)-3-hydroxyhexanoyl-[acp] + NADP(+)  (intracellular)
   Genes: MetaCyc_GIYO_3246_MONOMER or MetaCyc_GIYO_3284_MONOMER or MetaCyc_GIYO_3370_MONOMER or MetaCyc_GIYO_3524_MONOMER or MetaCyc_GIYO_3579_MONOMER or MetaCyc_GIYO_3970_MONOMER or MetaCyc_GIYO_4184_MONOMER or MetaCyc_GIYO_4470_MONOMER or MetaCyc_GIYO_4510_MONOMER or MetaCyc_GIYO_4570_MONOMER or MetaCyc_GIYO_4699_MONOMER or MetaCyc_GIYO_4710_MONOMER or MetaCyc_GIYO_4711_MONOMER or MetaCyc_GIYO_4916_MONOMER or MetaCyc_GIYO_472_MONOMER or MetaCyc_GIYO_1060_MONOMER or MetaCyc_GIYO_1344_MONOMER or MetaCyc_GIYO_2276_MONOMER or MetaCyc_GIYO_2383_MONOMER or MetaCyc_GIYO_2443_MONOMER